Carbon fixation pathways in prokaryotes - Amygdalobacter indicium
KEGG pathway aim00720
Organism: Amygdalobacter indicium (Prokaryotes > Bacteria > Clostridia > Amygdalobacter)
Derived from the reference map by orthology, which does not show that the pathway is active here.
Only part of this genome's gene assignments is listed here.
Class: Metabolism > Energy metabolism

[Phosphate acetyltransferase-acetate kinase pathway, acetyl-CoA => acetate (module M00579, complete in this genome)]
Step 1: Acetyl-CoA <=> Acetyl phosphate. Acetyl-CoA + Orthophosphate <=> CoA + Acetyl phosphate (R00230, EC 2.3.1.8). Catalysed by phosphate acetyltransferase: pta (PYS61_02260).
Step 2: Acetyl phosphate <=> Acetate. ATP + Acetate <=> ADP + Acetyl phosphate (R00315, EC 2.7.2.1). Catalysed by acetate kinase: PYS61_02265.

[Further reactions]
  Fumarate <=> (S)-Malate. (S)-Malate <=> Fumarate + H2O (R01082, EC 4.2.1.2). Catalysed by fumarate hydratase, class II: PYS61_04285.
  Acetyl-CoA => Pyruvate. 2 Reduced ferredoxin + Acetyl-CoA + CO2 + 2 H+ <=> 2 Oxidized ferredoxin + Pyruvate + CoA (R01196, EC 1.2.7.1). Catalysed by pyruvate-ferredoxin/flavodoxin oxidoreductase: nifJ (PYS61_00085).
  Acetyl-CoA => Pyruvate. Pyruvate + CoA + Oxidized flavodoxin <=> Acetyl-CoA + CO2 + Reduced flavodoxin (R10866, EC 1.2.8.1). Catalysed by pyruvate-ferredoxin/flavodoxin oxidoreductase: nifJ.
  Pyruvate => Phosphoenolpyruvate. ATP + Pyruvate + Orthophosphate <=> AMP + Phosphoenolpyruvate + Diphosphate (R00206, EC 2.7.9.1). Catalysed by pyruvate, orthophosphate dikinase: ppdK (PYS61_03780).
  Formate + Tetrahydrofolate => 10-Formyltetrahydrofolate. Tetrahydrofolate + Formate + ATP <=> ADP + Orthophosphate + 10-Formyltetrahydrofolate (R00943, EC 6.3.4.3). Catalysed by formate--tetrahydrofolate ligase: PYS61_04310.
  10-Formyltetrahydrofolate => 5,10-Methenyltetrahydrofolate. 5,10-Methenyltetrahydrofolate + H2O <=> 10-Formyltetrahydrofolate + H+ (R01655, EC 3.5.4.9). Catalysed by methylenetetrahydrofolate dehydrogenase (NADP+) / methenyltetrahydrofolate cyclohydrolase: PYS61_04710.
  5,10-Methenyltetrahydrofolate => 5,10-Methylenetetrahydrofolate. 5,10-Methylenetetrahydrofolate + NADP+ <=> 5,10-Methenyltetrahydrofolate + NADPH (R01220, EC 1.5.1.5). Catalysed by methylenetetrahydrofolate dehydrogenase (NADP+) / methenyltetrahydrofolate cyclohydrolase: PYS61_04710.

[Modules complete in this genome]
  Phosphate acetyltransferase-acetate kinase pathway, acetyl-CoA => acetate (M00579)
